RNA processing > organelle machinery > RNA modification > C-to-U RNA editing > PPR-type RNA editing factor activities > RNA editing factor (CRR22)
Arabidopsis thaliana, MapMan bin assignment (PLAZA 5.0)

Identifier: 16.11.3.3.4.45
Parent bin: RNA processing > organelle machinery > RNA modification > C-to-U RNA editing > PPR-type RNA editing factor activities

Genes assigned to this bin (1):
- CRR22 (Pentatricopeptide repeat (PPR) superfamily protein)
